LPS lipid A biosynthesis in Lutibaculum baratangense AMV1

Class: Bacterial outer membrane biogenesis. Proteins placed by automatic annotation (unreviewed entries).

Member: UDP-N-acetylglucosamine diphosphorylase (EC 2.7.7.23); glucosamine-1-phosphate N-acetyltransferase (EC 2.3.1.157). Genes: glmU (N177_0796, V4R3P9)
  N-acetyl-alpha-D-glucosamine 1-phosphate + UTP + H(+) = UDP-N-acetyl-alpha-D-glucosamine + diphosphate [RHEA:13509]
  alpha-D-glucosamine 1-phosphate + acetyl-CoA = N-acetyl-alpha-D-glucosamine 1-phosphate + CoA + H(+) [RHEA:13725]
